Gluconeogenesis in Thermoclostridium stercorarium subsp. stercorarium DSM 8532

Class: Carbohydrate biosynthesis. Proteins placed by automatic annotation (unreviewed entries).

Member: phosphoenolpyruvate carboxykinase (GTP) (EC 4.1.1.32). Genes: pckG (Cst_c10100, L7VR03)
  oxaloacetate + GTP = phosphoenolpyruvate + GDP + CO2 [RHEA:10388]
Member: glucose-6-phosphate isomerase (EC 5.3.1.9). Genes: pgiB (Cst_c11030, L7VN52)
  alpha-D-glucose 6-phosphate = beta-D-fructose 6-phosphate [RHEA:11816]
Member: triose-phosphate isomerase (EC 5.3.1.1). Genes: tpiA (Cst_c20790, L7VQH0)
  D-glyceraldehyde 3-phosphate = dihydroxyacetone phosphate [RHEA:18585]
